Target: Gm21974
Organism: Mus musculus (translated from human by orthology)
Identifier: F6W3F3

Regulation collected from pathway and interaction resources:
1. Foxp3 (Forkhead box protein P3) regulates transcription of Gm21974 [HTRIdb; PMID 20554955]
2. Hif1a (Hypoxia-inducible factor 1-alpha) regulates transcription of Gm21974 [HOCOMOCO, HTRIdb, PAZAR, DoRothEA confidence C; PMID 19828020]